Protein biosynthesis > ribosome biogenesis > large ribosomal subunit (LSU) > LSU processome > pre-60S ribosomal subunit nuclear assembly > ARPF2-ARRS1 assembly complex > component ARRS1
Tarenaya hassleriana, MapMan bin assignment (PLAZA 5.0)

Identifier: 17.1.2.2.1.11.2
Parent bin: Protein biosynthesis > ribosome biogenesis > large ribosomal subunit (LSU) > LSU processome > pre-60S ribosomal subunit nuclear assembly > ARPF2-ARRS1 assembly complex

Genes assigned to this bin (2):
- THA.LOC104805714
- THA.LOC104806527
